A KEGG organism pathway
Organism: Calliphora vicina (urban bluebottle blowfly) (Eukaryotes > Animals > Insects > Diptera)
Derived from the reference map by orthology, which does not show that the pathway is active here.
Only part of this genome's gene assignments is listed here.

Reaction sequence 1:
Step 1: [Protein]-L-serine => (Xyl)1 (Ser)1. UDP-D-xylose + [Protein]-L-serine <=> UDP + G00154 (R05925, EC 2.4.2.26). Catalysed by protein xylosyltransferase: oxt (135953959).
Step 2: (Xyl)1 (Ser)1 => (Gal)1 (Xyl)1 (Ser)1. UDP-D-galactose + G00154 <=> UDP + G00155 (R05926, EC 2.4.1.133). Catalysed by xylosylprotein 4-beta-galactosyltransferase: beta4GalT7 (135963727).
Step 3: (Gal)1 (Xyl)1 (Ser)1 => (Gal)2 (Xyl)1 (Ser)1. UDP-D-galactose + G00155 <=> UDP + G00156 (R05927, EC 2.4.1.134). Catalysed by galactosylxylosylprotein 3-beta-galactosyltransferase: beta3GalTII (135952300).
Step 4: (Gal)2 (Xyl)1 (Ser)1 => (Gal)2 (GlcA)1 (Xyl)1 (Ser)1. UDP-D-glucuronate + G00156 <=> UDP + G00157 (R05928, EC 2.4.1.135). Catalysed by galactosylgalactosylxylosylprotein 3-beta-glucuronosyltransferase 3: GlcAT-I (135958234).

Reaction sequence 2:
Step 1: (Gal)2 (GlcA)1 (Xyl)1 (Ser)1 => (Gal)2 (GlcA)1 (GlcNAc)1 (Xyl)1 (Ser)1. UDP-N-acetyl-D-glucosamine + G00157 <=> UDP + G00162 (R05930, EC 2.4.1.223). Catalysed by alpha-1,4-N-acetylglucosaminyltransferase EXTL3: botv (135960567).
Step 2: (Gal)2 (GlcA)1 (GlcNAc)1 (Xyl)1 (Ser)1 => (Gal)2 (GlcA)2 (GlcNAc)1 (Xyl)1 (Ser)1. UDP-D-glucuronate + G00162 <=> UDP + G00163 (R05935, EC 2.4.1.225). Catalysed by glucuronyl/N-acetylglucosaminyl transferase EXT1: ttv (135959583); glucuronyl/N-acetylglucosaminyl transferase EXT2: sotv (135960464).
Step 3: (Gal)2 (GlcA)2 (GlcNAc)1 (Xyl)1 (Ser)1 => (Gal)2 (GlcA)2 (GlcNAc)2 (Xyl)1 (Ser)1. UDP-N-acetyl-D-glucosamine + G00163 <=> UDP + G00164 (R05936, EC 2.4.1.224). Catalysed by alpha-1,4-N-acetylglucosaminyltransferase EXTL3: botv.

Further reactions:
- G00164 + UDP-D-glucuronate <=> G00165 + UDP (R10138, EC 2.4.1.225). Catalysed by glucuronyl/N-acetylglucosaminyl transferase EXT1: ttv; glucuronyl/N-acetylglucosaminyl transferase EXT2: sotv.
- G00165 + UDP-N-acetyl-D-glucosamine <=> G13062 + UDP (R10139, EC 2.4.1.224). Catalysed by glucuronyl/N-acetylglucosaminyl transferase EXT1: ttv; glucuronyl/N-acetylglucosaminyl transferase EXT2: sotv.

Other genes on the map:
- Hsepi (135959666): heparosan-N-sulfate-glucuronate 5-epimerase [K01793; EC 5.1.3.17]
- Hs2st (135950950): heparan sulfate 2-O-sulfotransferase HS2ST1 [K02513; EC 2.8.2.-]
- Hs6st (135955805): heparan sulfate 6-O-sulfotransferase HS6ST1 [K02514; EC 2.8.2.-]
- sfl (135953328): heparan sulfate N-deacetylase/N-sulfotransferase NDST2 [K02577; EC 3.5.1.-, 2.8.2.8]
- Hs3st-B (135957716): [heparan sulfate]-glucosamine 3-sulfotransferase 3 [K07809; EC 2.8.2.30]
- Hs3st-A (135960804): [heparan sulfate]-glucosamine 3-sulfotransferase 5 [K08104; EC 2.8.2.23]

This pathway is Glycosaminoglycan biosynthesis - heparan sulfate / heparin - Calliphora vicina (urban bluebottle blowfly).
KEGG pathway cvj00534
Class: Metabolism > Glycan biosynthesis and metabolism

Modules complete in this genome:
- Glycosaminoglycan biosynthesis, linkage tetrasaccharide (M00057)
- Glycosaminoglycan biosynthesis, heparan sulfate backbone (M00059)
